# Protein homeostasis > ubiquitin-proteasome system > N-degron pathways > Arg/N-degron pathway > Arg/N-recognin activities > type-I-residues E3 ubiquitin ligase (PRT6)

Organism: Brassica oleracea
Source: MapMan bin assignment (PLAZA 5.0)

Genes assigned to this bin (2):
- BolC2t06043H
- BolC3t12653H

Identifier: 19.2.1.2.2.1
Parent bin: Protein homeostasis > ubiquitin-proteasome system > N-degron pathways > Arg/N-degron pathway > Arg/N-recognin activities
